Organism: Bipolaris sorokiniana ND90Pr. Proteins placed by automatic annotation (unreviewed entries).

Sub-pathway: alpha-D-mannose 1-phosphate from D-fructose 6-phosphate
Step 1 of 2: mannose-6-phosphate isomerase (EC 5.3.1.8). Genes: COCSADRAFT_98809 (M2SD94), COCSADRAFT_130954 (M2SQ07)
  D-mannose 6-phosphate = D-fructose 6-phosphate [RHEA:12356]
Step 2 of 2: phosphomannomutase (EC 5.4.2.8). Genes: COCSADRAFT_95556 (M2S452)
  alpha-D-mannose 1-phosphate = D-mannose 6-phosphate [RHEA:11140]

Sub-pathway: GDP-alpha-D-mannose from alpha-D-mannose 1-phosphate (GTP route)
Step 1 of 1: mannose-1-phosphate guanylyltransferase (EC 2.7.7.13). Genes: COCSADRAFT_167379 (M2THD4)
  alpha-D-mannose 1-phosphate + GTP + H(+) = GDP-alpha-D-mannose + diphosphate [RHEA:15229]

Pathway: GDP-alpha-D-mannose biosynthesis (nucleotide-sugar biosynthesis) in Bipolaris sorokiniana ND90Pr.
